Alpha-ribazole biosynthesis in Williamsia sterculiae

Class: Nucleoside biosynthesis. Proteins placed by automatic annotation (unreviewed entries).

Sub-pathway: alpha-ribazole from 5,6-dimethylbenzimidazole
Step 1 of 2: nicotinate-nucleotide--dimethylbenzimidazole phosphoribosyltransferase (EC 2.4.2.21). Genes: cobT (SAMN05445060_2668, A0A1N7GAV5)
  5,6-dimethylbenzimidazole + nicotinate beta-D-ribonucleotide = alpha-ribazole 5'-phosphate + nicotinate + H(+) [RHEA:11196]
